Serotonin biosynthesis in Cardinalis cardinalis

Class: Aromatic compound metabolism. Proteins placed by automatic annotation (unreviewed entries).

Sub-pathway: serotonin from L-tryptophan
Step 1 of 2: tryptophan 5-monooxygenase (EC 1.14.16.4). Genes: Tph2 (CARCAR_R10779, A0A7K5M9V5), Tph1 (CARCAR_R01999, A0A7K5MRA1)
  (6R)-L-erythro-5,6,7,8-tetrahydrobiopterin + L-tryptophan + O2 = 5-hydroxy-L-tryptophan + (4aS,6R)-4a-hydroxy-L-erythro-5,6,7,8-tetrahydrobiopterin [RHEA:16709]
